# Chloroalkane and chloroalkene degradation - Catenulispora acidiphila
KEGG pathway cai00625
Organism: Catenulispora acidiphila (Prokaryotes > Bacteria > Actinomycetota > Catenulispora)
Derived from the reference map by orthology, which does not show that the pathway is active here.
Class: Metabolism > Xenobiotics biodegradation and metabolism

Reactions
  1,2-Dichloroethane => 2-Chloroethanol. 1,2-Dichloroethane + H2O <=> 2-Chloroethanol + Hydrochloric acid (R05284, EC 3.8.1.5). Catalysed by haloalkane dehalogenase: Caci_6469.
  Chloroacetaldehyde => Chloroacetic acid. Chloroacetaldehyde + NAD+ + H2O <=> Chloroacetic acid + NADH + H+ (R05286, EC 1.2.1.3). Catalysed by aldehyde dehydrogenase (NAD+): Caci_0798, Caci_2132, Caci_7300.
  Chloroacetic acid => Glycolate. Chloroacetic acid + H2O <=> Glycolate + Hydrochloric acid (R05287, EC 3.8.1.3). Catalysed by haloacetate dehalogenase: Caci_6541.
  trans-1,3-Dichloropropene => trans-3-Chloro-2-propene-1-ol. trans-1,3-Dichloropropene + H2O <=> trans-3-Chloro-2-propene-1-ol + Hydrochloric acid (R05367, EC 3.8.1.5). Catalysed by haloalkane dehalogenase: Caci_6469.
  trans-3-Chloro-2-propene-1-ol => trans-3-Chloroallyl aldehyde. trans-3-Chloro-2-propene-1-ol + NAD+ <=> trans-3-Chloroallyl aldehyde + NADH + H+ (R05233, EC 1.1.1.1). Catalysed by S-(hydroxymethyl)glutathione dehydrogenase / alcohol dehydrogenase: Caci_5895; alcohol dehydrogenase, propanol-preferring: Caci_1323.
  trans-3-Chloroallyl aldehyde => trans-3-Chloroacrylic acid. trans-3-Chloroallyl aldehyde + H2O <=> trans-3-Chloroacrylic acid + 2 H+ (R05237, EC 1.2.1.3). Catalysed by aldehyde dehydrogenase (NAD+): Caci_0798, Caci_2132, Caci_7300.
  cis-1,3-Dichloropropene => cis-3-Chloro-2-propene-1-ol. cis-1,3-Dichloropropene + H2O <=> cis-3-Chloro-2-propene-1-ol + Hydrochloric acid (R05368, EC 3.8.1.5). Catalysed by haloalkane dehalogenase: Caci_6469.
  cis-3-Chloro-2-propene-1-ol => cis-3-Chloroallyl aldehyde. cis-3-Chloro-2-propene-1-ol + NAD+ <=> cis-3-Chloroallyl aldehyde + NADH + H+ (R05234, EC 1.1.1.1). Catalysed by S-(hydroxymethyl)glutathione dehydrogenase / alcohol dehydrogenase: Caci_5895; alcohol dehydrogenase, propanol-preferring: Caci_1323.
  cis-3-Chloroallyl aldehyde => cis-3-Chloroacrylic acid. cis-3-Chloroallyl aldehyde + H2O <=> cis-3-Chloroacrylic acid + 2 H+ (R05238, EC 1.2.1.3). Catalysed by aldehyde dehydrogenase (NAD+): Caci_0798, Caci_2132, Caci_7300.
